# Photosynthesis > photophosphorylation > photosystem II > assembly > assembly factor (Psb29)

Organism: Eragrostis curvula
Source: MapMan bin assignment (PLAZA 5.0)

Genes assigned to this bin (1):
- EJB05_11809

Identifier: 1.1.1.3.10
Parent bin: Photosynthesis > photophosphorylation > photosystem II > assembly
